A KEGG organism pathway
Organism: Niveibacterium microcysteis (Prokaryotes > Bacteria > Betaproteobacteria > Niveibacterium)
Derived from the reference map by orthology, which does not show that the pathway is active here.

Reactions
  2-Oxo-2,3-dihydrofuran-5-acetate => 3-Oxoadipate. 2-Oxo-2,3-dihydrofuran-5-acetate + H2O <=> 3-Oxoadipate (R02991, EC 3.1.1.24). Catalysed by 3-oxoadipate enol-lactonase: pcaD (JY500_04980).
  Cyclohexane-1-carboxylate => trans-4-Hydroxycyclohexanecarboxylate. Cyclohexane-1-carboxylate + 2 Reduced ferredoxin + Oxygen + 2 H+ <=> trans-4-Hydroxycyclohexanecarboxylate + 2 Oxidized ferredoxin + H2O (R13327, EC 1.14.15.40). Catalysed by ferredoxin, 2Fe-2S: fdx (JY500_11515).
  3-Oxoadipyl-CoA => Succinyl-CoA + Acetyl-CoA. Succinyl-CoA + Acetyl-CoA <=> CoA + 3-Oxoadipyl-CoA (R00829, EC 2.3.1.16). Catalysed by acetyl-CoA acyltransferase: JY500_16940.
  2-Carboxy-2,5-dihydro-5-oxofuran-2-acetate <=> 2-Oxo-2,3-dihydrofuran-5-acetate. 2-Carboxy-2,5-dihydro-5-oxofuran-2-acetate <=> 2-Oxo-2,3-dihydrofuran-5-acetate + CO2 (R03470, EC 4.1.1.44). Catalysed by 4-carboxymuconolactone decarboxylase: JY500_16915.
  3-Hydroxypimeloyl-CoA => 3-Oxopimeloyl-CoA. 3-Hydroxypimeloyl-CoA + NAD+ <=> 3-Oxopimeloyl-CoA + NADH + H+ (R05305, EC 1.1.1.35). Catalysed by 3-hydroxyacyl-CoA dehydrogenase / enoyl-CoA hydratase / 3-hydroxybutyryl-CoA epimerase: JY500_09475, JY500_16960; 3-hydroxyacyl-CoA dehydrogenase: JY500_16945.
  3-Oxopimeloyl-CoA => Glutaryl-CoA. 3-Oxopimeloyl-CoA + CoA <=> Glutaryl-CoA + Acetyl-CoA (R05586, EC 2.3.1.16). Catalysed by acetyl-CoA acyltransferase: JY500_16940.
  Glutaryl-CoA => Crotonoyl-CoA. Glutaryl-CoA + Electron-transferring flavoprotein <=> Crotonoyl-CoA + Reduced electron-transferring flavoprotein + CO2 (R02488, EC 1.3.8.6). Catalysed by glutaryl-CoA dehydrogenase: JY500_05150.
  Crotonoyl-CoA => (S)-3-Hydroxybutanoyl-CoA. (S)-3-Hydroxybutanoyl-CoA <=> Crotonoyl-CoA + H2O (R03026, EC 4.2.1.17). Catalysed by enoyl-CoA hydratase: JY500_04430; 3-hydroxyacyl-CoA dehydrogenase / enoyl-CoA hydratase / 3-hydroxybutyryl-CoA epimerase: JY500_09475, JY500_16960.
  Acetoacetyl-CoA => Acetyl-CoA. 2 Acetyl-CoA <=> CoA + Acetoacetyl-CoA (R00238, EC 2.3.1.16, 2.3.1.9). Catalysed by acetyl-CoA C-acetyltransferase: JY500_01315, JY500_09470, JY500_13815, JY500_16000, JY500_16970; acetyl-CoA acyltransferase: JY500_16940.
  Glutaconyl-1-CoA => Crotonoyl-CoA. Glutaconyl-1-CoA <=> Crotonoyl-CoA + CO2 (R03028, EC 1.3.8.6, 7.2.4.5). Catalysed by carboxybiotin decarboxylase: JY500_10255; glutaconyl-CoA/methylmalonyl-CoA decarboxylase subunit gamma: JY500_10250.

This pathway is Benzoate degradation - Niveibacterium microcysteis.
KEGG pathway niv00362
Class: Metabolism > Xenobiotics biodegradation and metabolism
